Folate metabolism in Stenotrophomonas maltophilia Ab55555
Subsystem of AGORA2 Stenotrophomonas maltophilia Ab55555, a genome-scale metabolic model of Stenotrophomonas maltophilia Ab55555, version 2.01. It holds 34 reactions and 42 genes.

1. 4-amino-4-deoxychorismate synthase, EC 2.6.1.85
   chorismate + L-glutamine => 4-amino-4-deoxychorismate + L-glutamate  (cytosol)
   Genes: 1183154.3.3979_21.peg or 1183154.3.901_22.peg

2. 4-aminobenzoate synthase, EC 4.1.3.38
   4-amino-4-deoxychorismate => 4-Aminobenzoate + H+ + Pyruvate  (cytosol)
   Genes: 1183154.3.1183.peg

3. dihydropteroate synthase, EC 2.5.1.15
   2-Amino-4-hydroxy-6-hydroxymethyl-7,8-dihydropteridine + 4-Aminobenzoate => Dihydropteroate + H2O  (cytosol)
   Genes: (A1OC_RS13475 or WP_005409017.1) or WP_005410181.1

4. dihydrofolate synthase, EC 6.3.2.12
   ATP + Dihydropteroate + L-glutamate => ADP + 7,8-Dihydrofolate + H+ + phosphate  (cytosol)
   Genes: 1183154.3.825_11_19.peg

5. dihydrofolate reductase, EC 1.5.1.3
   7,8-Dihydrofolate + NADP+ <=> Folate + NADPH  (cytosol)
   Genes: A1OC_RS03560 or A1OC_RS18415 or K7574_RS17720

6. tetrahydrofolate NAD oxidoreductase, EC 1.5.1.3
   2 NAD+ + 5,6,7,8-Tetrahydrofolate <=> Folate + H+ + 2 NADH  (cytosol)
   Genes: K7574_RS17720

7. tetrahydrofolate NADP oxidoreductase, reversed, EC 1.5.1.3
   Folate + H+ + 2 NADPH => 2 NADP+ + 5,6,7,8-Tetrahydrofolate  (cytosol)
   Genes: K7574_RS17720

8. 5-Formyltetrahydrofolate:L-glutamate N-formiminotransferase
   5-formyltetrahydrofolate(2-) + L-glutamate <=> H+ + N-Formyl-L-glutamate + 5,6,7,8-Tetrahydrofolate  (cytosol)
   Genes: WP_005411191.1 or A1OC_RS02885

9. Dihydrofolate Reductase, EC 1.5.1.3
   7,8-Dihydrofolate + H+ + NADPH <=> NADP+ + 5,6,7,8-Tetrahydrofolate  (cytosol)
   Genes: 1183154.3.679_12.peg

10. TetrahydrofolateL-glutamate gamma-ligase (ADP-forming), EC 6.3.2.17
   ATP + L-glutamate + 5,6,7,8-Tetrahydrofolate => ADP + H+ + phosphate + Tetrahydrofolyl-[Glu](2)  (cytosol)
   Genes: 1183154.3.825_11_19.peg

11. Glutamate formiminotransferase (EC 2.1.2.5) @ Glutamate formyltransferase
   5-Formiminotetrahydrofolate + L-glutamate <=> N-Formimidoyl-L-glutamate + H+ + 5,6,7,8-Tetrahydrofolate  (cytosol)
   Genes: A1OC_RS02885 or WP_005411191.1

12. Glycine Cleavage System, EC 2.1.2.10
   Glycine + NAD+ + 5,6,7,8-Tetrahydrofolate => CO2 + 5,10-Methylenetetrahydrofolate + NADH + Ammonium  (cytosol)
   Genes: K7574_RS14960 or (WP_005408401.1 or A1OC_RS16850)

13. methylenetetrahydrofolate reductase NADPH2, EC 1.5.1.20
   5-Methyltetrahydrofolate + NADP+ <=> 2 H+ + 5,10-Methylenetetrahydrofolate + NADPH  (cytosol)
   Genes: WP_005409736.1 or A1OC_RS10080 or A1OC_RS18635

14. Methylenetetrahydrofolate Dehydrogenase (NADP), EC 1.5.1.5
   5,10-Methylenetetrahydrofolate + NADP+ <=> 5,10-Methenyltetrahydrofolate + NADPH  (cytosol)
   Genes: A1OC_RS12080 and A1OC_RS12080

15. aminomethyltransferase
   5-formyltetrahydrofolate(2-) + H+ <=> H2O + 5,10-Methenyltetrahydrofolate  (cytosol)
   Genes: WP_005408401.1 or A1OC_RS16850

16. Methenyltetrahydrofolate Cyclohydrolase, EC 3.5.4.9
   H2O + 5,10-Methenyltetrahydrofolate <=> 10-Formyltetrahydrofolate + H+  (cytosol)
   Genes: A1OC_RS12080 and A1OC_RS12080

17. Folylpolyglutamate Synthetase (10Fthf), EC 6.3.2.17
   10-Formyltetrahydrofolate + ATP + 4 L-glutamate => 10-formyltetrahydrofolate-[Glu](5) + ADP + 3 H2O + H+ + phosphate  (cytosol)
   Genes: A1OC_RS17705 and A1OC_RS17705

18. formyltetrahydrofolate deformylase, EC 3.5.1.10
   10-Formyltetrahydrofolate + H2O => Formate + H+ + 5,6,7,8-Tetrahydrofolate  (cytosol)
   Genes: purU or A1OC_RS20730

19. Formate:dihydrofolate ligase (ADP-forming)
   ATP + 7,8-Dihydrofolate + Formate <=> 10-Formyldihydrofolate + ADP + phosphate  (cytosol)
   Genes: queC

20. rxn03005
   N2-Formyl-N1-(5-phospho-D-ribosyl)glycinamide + 2 H+ + 5,6,7,8-Tetrahydrofolate <=> N1-(5-Phospho-D-ribosyl)glycinamide + H2O + 5,10-Methenyltetrahydrofolate  (cytosol)
   Genes: WP_005408401.1 or A1OC_RS16850

21. Dihydrofolate:NAD+ Oxidoreductase, EC 1.5.1.3
   7,8-Dihydrofolate + NAD+ <=> Folate + NADH  (cytosol)
   Genes: K7574_RS17720

22. 5, 6, 7, 8-Tetrahydrofolate:NAD+ Oxidoreductase, EC 1.5.1.3
   7,8-Dihydrofolate + H+ + NADH => NAD+ + 5,6,7,8-Tetrahydrofolate  (cytosol)
   Genes: K7574_RS17720

23. dihydropteroate synthase, EC 2.5.1.15
   2-Amino-4-hydroxy-6-hydroxymethyl-7,8-dihydropteridine diphosphate + 4-Aminobenzoate => Dihydropteroate + Diphosphate  (cytosol)
   Genes: 1183154.3.1671.peg

24. alkaline phosphatase (Dihydroneopterin), EC 3.1.3.1
   7,8-dihydroneopterin 3-triphosphate(4-) + 3 H2O => Dihydroneopterin + 2 H+ + 3 phosphate  (cytosol)
   Genes: A1OC_RS02630 or WP_005409034.1 or WP_005410519.1 or A1OC_RS06195 or WP_032966081.1 or K7574_RS11450 or WP_005410276.1

25. dihydroneopterin aldolase, EC 4.1.2.25
   Dihydroneopterin => 2-Amino-4-hydroxy-6-hydroxymethyl-7,8-dihydropteridine + glycolaldehyde  (cytosol)
   Genes: 1183154.3.336_7.peg

26. 2-amino-4-hydroxy-6-hydroxymethyldihydropteridine diphosphokinase, EC 2.7.6.3
   2-Amino-4-hydroxy-6-hydroxymethyl-7,8-dihydropteridine + ATP => 2-Amino-4-hydroxy-6-hydroxymethyl-7,8-dihydropteridine diphosphate + AMP + H+  (cytosol)
   Genes: 1183154.3.1715.peg or 1183154.3.3701.peg

27. Meso-diaminopimelate D-dehydrogenase, EC 1.4.1.16
   meso-2,6-Diaminoheptanedioate + H2O + NADP+ <=> H+ + L-2-Amino-6-oxopimelate + NADPH + Ammonium  (cytosol)
   Genes: 1183154.3.1037.peg

28. Dihydroneopterin triphosphate pyrophosphatase, EC 3.6.1.-
   7,8-dihydroneopterin 3-triphosphate(4-) + H2O => Dihydroneopterin monophosphate + H+ + Diphosphate  (cytosol)

29. Dihydroneopterin monophosphate dephosphorylase, EC 3.6.1.-
   Dihydroneopterin monophosphate + H2O => Dihydroneopterin + phosphate  (cytosol)

30. 5-Formethyltetrahydrofolate Cyclo-Ligase, EC 6.3.3.2
   5-formyltetrahydrofolate(2-) + ATP => ADP + 5,10-Methenyltetrahydrofolate + phosphate  (cytosol)
   Genes: (WP_005410900.1 or A1OC_RS04290) or (WP_005410057.1 or A1OC_RS00575 or WP_005411673.1)

31. GTP 7, 8-8, 9-Dihydrolase, EC 3.5.4.16
   GTP + H2O => Formamidopyrimidine nucleoside triphosphate  (cytosol)
   Genes: A1OC_RS00450

32. Formamidopyrimidine Nucleoside Triphosphate 7, 8-8, 9-Dihydrolase, EC 3.5.4.16
   Formamidopyrimidine nucleoside triphosphate + H2O => 2,5-Diaminopyrimidine nucleoside triphosphate + Formate + H+  (cytosol)
   Genes: A1OC_RS00450

33. GTP 7, 8-8, 9-Dihydrolase, EC 3.5.4.16
   2,5-Diaminopyrimidine nucleoside triphosphate => 2,5-Diamino-6-(5-triphosphoryl-3,4-trihydroxy-2-oxopentyl)- amino-4-oxopyrimidine  (cytosol)
   Genes: A1OC_RS00450

34. 2-Amino-4-Hydroxy-6- (Erythro-1, 2, 3-Trihydroxypropyl) Dihydropteridine Triphosphate 7, 8-8, 9-Dihydrolase, EC 3.5.4.16
   7,8-dihydroneopterin 3-triphosphate(4-) + H2O => 2,5-Diamino-6-(5-triphosphoryl-3,4-trihydroxy-2-oxopentyl)- amino-4-oxopyrimidine  (cytosol)
   Genes: A1OC_RS00450

Genes: WP_005411191.1, A1OC_RS02885, 1183154.3.1183.peg, 1183154.3.3979_21.peg, 1183154.3.901_22.peg, A1OC_RS02630, WP_005409034.1, WP_005410519.1, A1OC_RS06195, WP_032966081.1, K7574_RS11450, WP_005410276.1, 1183154.3.1037.peg, A1OC_RS03560, A1OC_RS18415, K7574_RS17720, 1183154.3.679_12.peg, 1183154.3.825_11_19.peg, 1183154.3.336_7.peg, A1OC_RS13475, WP_005409017.1, WP_005410181.1, queC, 1183154.3.1671.peg, WP_005408401.1, A1OC_RS16850, A1OC_RS17705, WP_005410900.1, A1OC_RS04290, WP_005410057.1, A1OC_RS00575, WP_005411673.1, purU, A1OC_RS20730, K7574_RS14960, 1183154.3.1715.peg, 1183154.3.3701.peg, WP_005409736.1, A1OC_RS10080, A1OC_RS18635, A1OC_RS12080, A1OC_RS00450